# Autophagy - other - Equus asinus (ass)
KEGG pathway eai04136
Organism: Equus asinus (ass) (Eukaryotes > Animals > Mammals > Perissodactyla)
Projected from a reference pathway through KEGG orthologs, so not all of it need apply to this organism.
Class: Cellular Processes > Transport and catabolism

## Interactions and regulation (reference wiring, genes placed by orthology)
- Key: -> activation, -| inhibition, => induced expression, =| repressed expression, --- binding, -+- dissociation, ..> indirect effect, -/- lost interaction, ... state change.
- RPTOR --- MTOR
- MTOR --- MLST8
- the complex of RPTOR + MTOR + MLST8 -| the complex of ULK2 + ATG13 + ATG101 (phosphorylation)
- the complex of RPTOR + MTOR + MLST8 -> IGBP1
- IGBP1 -> PPP2CB/PPP2CA
- PPP2CB/PPP2CA -| the complex of ULK2 + ATG13 + ATG101 (dephosphorylation)
- ULK2 -> ATG13
- ATG13 --- ATG101
- PIK3C3 -> 1-Phosphatidyl-D-myo-inositol (phosphorylation)
- ATG10 -> ATG12
- ATG5 --- ATG12
- ATG16L1 --- the complex of ATG12 + ATG5
- the complex of ATG16L1 + ATG12 + ATG5 -> GABARAPL2/GABARAPL1/GABARAP (indirect effect)
- the complex of ATG16L1 + ATG12 + ATG5 -> ATG3
- ATG3 -> GABARAPL2/GABARAPL1/GABARAP
- ATG4A group (ATG4A, ATG4C, ATG4B, ATG4D) -> GABARAPL2/GABARAPL1/GABARAP
- ATG4A group -| the complex of GABARAPL2/GABARAPL1/GABARAP + Phosphatidylethanolamine
- ATG7 -> ATG12; GABARAPL2/GABARAPL1/GABARAP

## Genes
- PIK3C3 (106836928): phosphatidylinositol 3-kinase catalytic subunit type 3 isoform X1 [K00914; EC 2.7.1.137]
- PPP2CB (106824437): serine/threonine-protein phosphatase 2A catalytic subunit beta isoform [K04382; EC 3.1.3.16]
- PPP2CA (106834655): serine/threonine-protein phosphatase 2A catalytic subunit alpha isoform [K04382; EC 3.1.3.16]
- MTOR (106836676): serine/threonine-protein kinase mTOR isoform X3 [K07203; EC 2.7.11.1]
- RPTOR (106845645): regulatory-associated protein of mTOR isoform X1 [K07204]
- MLST8 (106836240): target of rapamycin complex subunit LST8 isoform X1 [K08266]
- ULK2 (106838853): serine/threonine-protein kinase ULK2 isoform X1 [K08269; EC 2.7.11.1]
- ATG13 (106843996): autophagy-related protein 13 isoform X1 [K08331]
- PIK3R4 (106842752): phosphoinositide 3-kinase regulatory subunit 4 isoform X1 [K08333; EC 2.7.11.1]
- BECN1 (106826426): beclin-1 isoform X1 [K08334]
- BECN2 (106842412): beclin-2 [K08334]
- ATG12 (106831472): ubiquitin-like protein ATG12 [K08336]
- ATG7 (106827684): ubiquitin-like modifier-activating enzyme ATG7 isoform X1 [K08337]
- ATG5 (106843682): autophagy protein 5 isoform X1 [K08339]
- GABARAPL2 (106835297): gamma-aminobutyric acid receptor-associated protein-like 2 [K08341]
- GABARAPL1 (106837407): gamma-aminobutyric acid receptor-associated protein-like 1 [K08341]
- GABARAP (106844180): gamma-aminobutyric acid receptor-associated protein [K08341]
- ATG4A (106839715): cysteine protease ATG4A isoform X1 [K08342; EC 3.4.22.-]
- ATG4C (106840155): cysteine protease ATG4C isoform X3 [K08342; EC 3.4.22.-]
- ATG4B (106844908): cysteine protease ATG4B [K08342; EC 3.4.22.-]
- ATG4D (106846635): cysteine protease ATG4D [K08342; EC 3.4.22.-]
- ATG3 (106829515): ubiquitin-like-conjugating enzyme ATG3 isoform X1 [K08343]
- IGBP1 (106827654): immunoglobulin-binding protein 1 isoform X1 [K17606]
- ATG10 (106841193): ubiquitin-like-conjugating enzyme ATG10 [K17888]
- ATG16L1 (106844849): autophagy-related protein 16-1 isoform X1 [K17890]
- ATG2B (106832625): LOW QUALITY PROTEIN: autophagy-related protein 2 homolog B [K17906]
- ATG2A (106833611): autophagy-related protein 2 homolog A isoform X1 [K17906]
- ATG9B (106823363): autophagy-related protein 9B isoform X2 [K17907]
- ATG9A (106840560): autophagy-related protein 9A isoform X1 [K17907]
- WIPI1 (106835357): WD repeat domain phosphoinositide-interacting protein 1 isoform X1 [K17908]
- WIPI2 (106846343): WD repeat domain phosphoinositide-interacting protein 2 isoform X1 [K17908]
- ATG101 (106835240): autophagy-related protein 101 isoform X1 [K19730]
